Organism: Pedobacter chinensis. Proteins placed by automatic annotation (unreviewed entries).

Sub-pathway: GMP from XMP (L-Gln route)
Step 1 of 1: GMP synthase (glutamine-hydrolyzing) (EC 6.3.5.2). Genes: guaA (DU508_22825, A0A369PPG9)
  XMP + L-glutamine + ATP + H2O = GMP + L-glutamate + AMP + diphosphate + 2 H(+) [RHEA:11680]

Pathway: GMP biosynthesis (purine metabolism) in Pedobacter chinensis.
